One subsystem of Haecon_GEMv0.1 (haecon-GEM), a genome-scale metabolic model of Haemonchus contortus: 13 reactions and 13 genes.

- O2 + tetrahydrobiopterin + tryptophan => 4alpha-hydroxytetrahydrobiopterin + 5-hydroxy-L-tryptophan in the cytosol. L-tryptophan,tetrahydrobiopterin:oxygen oxidoreductase(5-hydroxylating) (EC 1.14.16.4), encoded by V3C99_013415.
- 5-hydroxy-L-tryptophan + H+ => CO2 + serotonin in the cytosol. 5-Hydroxy-L-tryptophan decarboxy-lyase (EC 4.1.1.28), encoded by V3C99_010875. PMID 11513473.
- 6-hydroxy-1,2,3,4-tetrahydro-beta-carboline + H2O <=> formaldehyde + serotonin in the cytosol. MAR04554, no gene assigned. PMID 8891913.
- SAM + serotonin => H+ + N-methylserotonin + SAH in the cytosol. S-Adenosyl-L-methionine:amine N-methyltransferase (EC 2.1.1.49), encoded by V3C99_000078.
- N-methylserotonin + SAM <=> bufotenine + 2 H+ + SAH in the cytosol. S-Adenosyl-L-methionine:amine N-methyltransferase (EC 2.1.1.49), encoded by V3C99_000078.
- H2O + O2 + serotonin => 5-hydroxyindoleacetaldehyde + H+ + H2O2 + NH3 in the cytosol. 5-Hydroxytryptamine:oxygen oxidoreductase(deaminating)(flavin-containing) (EC 1.4.3.4), encoded by V3C99_013828.
- 5-hydroxyindoleacetaldehyde + H2O + NAD+ => 5-hydroxyindoleacetate + 2 H+ + NADH in the cytosol. 5-Hydroxyindoleacetaldehyde:NAD+ oxidoreductase (EC 1.2.1.3), encoded by V3C99_001141 or V3C99_001712 or V3C99_013685 or V3C99_016653. PMID 8155713, 8605195.
- 5-hydroxyindoleacetaldehyde + H2O + O2 => 5-hydroxyindoleacetate + H+ + H2O2 in the cytosol. 5-hydroxyindoleacetaldehyde:oxygen oxidoreductase (EC 1.2.3.1), encoded by V3C99_007776. PMID 11569919, 16143537.
- 5-hydroxyindoleacetaldehyde + H+ + NADPH <=> 5-hydroxytryptophol + NADP+ in the cytosol. MAR04561 (EC 1.1.1.1), encoded by V3C99_015227 or V3C99_016776. PMID 10336614.
- 6-hydroxymelatonin-sulfate + H+ <=> 6-hydroxymelatonin + sulfite in the cytosol. MAR04549 (EC 2.8.2.-), encoded by V3C99_007526 or V3C99_012297.
- 2 formyl-N-acetyl-5-methoxykynurenamine + H2O2 => CO2 + formate + H+ + 2 N-acetyl-5-methoxykynuramine in the cytosol. MAR04551, no gene assigned. PMID 12044950.
- cyclic-3-hydroxymelatonin + H2O <=> hydroxide + melatonin radical in the cytosol. MAR04553, no gene assigned. PMID 12044950.
- hydroxide + melatonin <=> melatonin radical in the cytosol. MAR04552, no gene assigned. PMID 12044950.

Subsystem: Serotonin and melatonin biosynthesis